Organism: Oriolus oriolus. Proteins placed by automatic annotation (unreviewed entries).

Sub-pathway: L-asparagine from L-aspartate (L-Gln route)
Step 1 of 1: asparagine synthase (glutamine-hydrolyzing) (EC 6.3.5.4). Genes: Asns (ORIORI_R10177, A0A7L1Q5X9)
  L-aspartate + L-glutamine + ATP + H2O = L-asparagine + L-glutamate + AMP + diphosphate + H(+) [RHEA:12228]

Pathway: L-asparagine biosynthesis (amino-acid biosynthesis) in Oriolus oriolus.
